A KEGG organism pathway
Organism: Legionella cardiaca (Prokaryotes > Bacteria > other Gammaproteobacteria > Legionella)
The steps and any description are KEGG's general ones. This genome's genes are matched to them by orthology.
Only part of this genome's gene assignments is listed here.

## Reactions
- Geraniol => Geranial. Geraniol + NADP+ <=> Geranial + NADPH + H+ (R03581, EC 1.1.1.183). Catalysed by alcohol/geraniol dehydrogenase (NADP+): PXX05_10605.
- 3-Hydroxy-3-(4-methylpent-3-en-1-yl)glutaryl-CoA => 7-Methyl-3-oxo-6-octenoyl-CoA. 3-Hydroxy-3-(4-methylpent-3-en-1-yl)glutaryl-CoA <=> 7-Methyl-3-oxo-6-octenoyl-CoA + Acetate (R08090, EC 4.1.3.4). Catalysed by hydroxymethylglutaryl-CoA lyase: PXX05_10015.
- 7-Methyl-3-oxo-6-octenoyl-CoA => 5-Methylhex-4-enoyl-CoA. 7-Methyl-3-oxo-6-octenoyl-CoA + CoA <=> 5-Methylhex-4-enoyl-CoA + Acetyl-CoA (R08091, EC 2.3.1.16). Catalysed by acetyl-CoA acyltransferase: PXX05_05100.
- (2E)-5-Methylhexa-2,4-dienoyl-CoA => 3-Hydroxy-5-methylhex-4-enoyl-CoA. (2E)-5-Methylhexa-2,4-dienoyl-CoA + H2O <=> 3-Hydroxy-5-methylhex-4-enoyl-CoA (R08093, EC 4.2.1.17). Catalysed by 3-hydroxyacyl-CoA dehydrogenase / enoyl-CoA hydratase / 3-hydroxybutyryl-CoA epimerase: PXX05_06440.
- 3-Hydroxy-5-methylhex-4-enoyl-CoA => 5-Methyl-3-oxo-4-hexenoyl-CoA. 3-Hydroxy-5-methylhex-4-enoyl-CoA + NAD+ <=> 5-Methyl-3-oxo-4-hexenoyl-CoA + NADH + H+ (R08094, EC 1.1.1.35). Catalysed by 3-hydroxyacyl-CoA dehydrogenase / enoyl-CoA hydratase / 3-hydroxybutyryl-CoA epimerase: PXX05_06440.
- 5-Methyl-3-oxo-4-hexenoyl-CoA => 3-Methylcrotonyl-CoA. 5-Methyl-3-oxo-4-hexenoyl-CoA + CoA <=> 3-Methylcrotonyl-CoA + Acetyl-CoA (R08095, EC 2.3.1.16). Catalysed by acetyl-CoA acyltransferase: PXX05_05100.
- cis-2-Methyl-5-isopropylhexa-2,5-dienoyl-CoA => 3-Hydroxy-2,6-dimethyl-5-methylene-heptanoyl-CoA. cis-2-Methyl-5-isopropylhexa-2,5-dienoyl-CoA + H2O <=> 3-Hydroxy-2,6-dimethyl-5-methylene-heptanoyl-CoA (R06411, EC 4.2.1.17). Catalysed by 3-hydroxyacyl-CoA dehydrogenase / enoyl-CoA hydratase / 3-hydroxybutyryl-CoA epimerase: PXX05_06440.
- trans-2-Methyl-5-isopropylhexa-2,5-dienoyl-CoA => 3-Hydroxy-2,6-dimethyl-5-methylene-heptanoyl-CoA. trans-2-Methyl-5-isopropylhexa-2,5-dienoyl-CoA + H2O <=> 3-Hydroxy-2,6-dimethyl-5-methylene-heptanoyl-CoA (R06412, EC 4.2.1.17). Catalysed by 3-hydroxyacyl-CoA dehydrogenase / enoyl-CoA hydratase / 3-hydroxybutyryl-CoA epimerase: PXX05_06440.
- Nerol => cis-Citral. Nerol + NADP+ <=> cis-Citral + NADPH + H+ (R08083, EC 1.1.1.183). Catalysed by alcohol/geraniol dehydrogenase (NADP+): PXX05_10605.

The pathway described above: Pinene, camphor and geraniol degradation - Legionella cardiaca
KEGG pathway lcad00907
Class: Metabolism > Metabolism of terpenoids and polyketides
